Target: RORA
Organism: Homo sapiens
Evidence: text mining, prediction, high-throughput screens or automatic expansion of pathway diagrams; not curated as such by hand
Identifier: P35398
Protein name: Nuclear receptor ROR-alpha

Text-mined or predicted regulation:
- RORA (Nuclear receptor ROR-alpha) induces transcription of RORA [ExTRI; PMID 15305379, 19887649, 22024429, 22485150, 23063684, 23697635, 24119295]
- ARNT (Aryl hydrocarbon receptor nuclear translocator) induces transcription of RORA [ExTRI; PMID 15270719]
- CEBPB (CCAAT/enhancer-binding protein beta) induces transcription of RORA [ExTRI; PMID 19324970]
- EGR1 (Early growth response protein 1) regulates transcription of RORA [PAZAR, DoRothEA confidence D; PMID 20690147]
- ESR1 (Estrogen receptor) induces transcription of RORA [ExTRI, PAZAR, DoRothEA confidence D; PMID 24119295]
- FOXN1 (Forkhead box protein N1) induces transcription of RORA [ExTRI; PMID 23922987]
- Transcription factors without a cited paper, each regulates transcription of RORA: BMAL1, SMAD4 [ARACNe-GTEx, KEGG, DoRothEA confidence D]; CEBPA, CTCF, E2F1, E2F4, ETS1, FOS, FOXA1, GATA2, GATA3, HNF4A, MITF, PRDM14, RUNX1, SOX2, SPI1, STAT1, TAL1, TFAP2C, TP53 [PAZAR, DoRothEA confidence D]; CTCFL, DUX4, MYB, NANOG, SOX13, TBX21, TCF7, ZHX2 [ReMap, DoRothEA confidence D]; FOXP2 [JASPAR, ReMap, DoRothEA confidence C]; POU2F1 [ARACNe-GTEx, ReMap, DoRothEA confidence C]